Organism: Salvia miltiorrhiza Bunge
Source: RedsageCyc enzyme list, placed on PMN pathways by enzyme name (computationally predicted pathway/genome database)

Reactions in order:
1. β-carotene <=> 9-cis-β-carotene (EC 5.2.1.14)
   enzyme: beta-carotene isomerase, encoded by SMIL_00015534, SMIL_00013090, SMIL_00020966
2. 9-cis-β-carotene + dioxygen => 9-cis-10'-apo-β-carotenal + β-ionone (EC 1.13.11.68)
   enzyme: 9-cis-beta-carotene 9',10'-cleavage dioxygenase, encoded by SMIL_00000571
3. 9-cis-10'-apo-β-carotenal + 2 dioxygen => carlactone + (2E,4E,6E)-7-hydroxy-4-methylhepta-2,4,6-trienal (EC 1.13.11.69)
   no enzyme is linked to this step in the database
4. carlactone + dioxygen + an oxidized electron carrier => carlactone carboxylate + a reduced two electron carrier + H+
   no enzyme is linked to this step in the database
5. carlactone carboxylate + an oxidized electron carrier + H+ => (+)-5-deoxystrigol + a reduced two electron carrier
   no enzyme is linked to this step in the database

Genes (4): SMIL_00015534, SMIL_00013090, SMIL_00020966, SMIL_00000571

Pathway name: 5-deoxystrigol biosynthesis

Identifier: PWY-7101
Pathway class: Plant Hormone Biosynthesis
Linked pathways: β-carotene -> β-carotene biosynthesis
Evidence in the reference record: computational

Summary (from the reference record of this pathway):
General Background Strigolactones are plant hormones that stimulate the branching and growth of symbiotic arbuscular mycorrhizal fungi, but inhibit plant shoot branching. They promote the probability of establishment of a symbiotic association between the plant and the fungi. The first strigolactone ((+)-strigol) was described from Gossypium hirsutum (cotton) infected by the root parasitic weeds Striga (witchweed) (hence the name). It has been shown that the seeds of the parasites germinated only if they were exposed to stimulant molecules present in the root exudate of the host. Although the nature of strigol was not understood at the time, it was observed that it was active at hormonal levels [PMID 17780042]. Discovery of additional strigolactones from other plants followed, such as sorgolactone from Sorghum bicolor, alectrol from Vigna unguiculata and (+)-orobanchol from Trifolium pratense (red clover). The real purpose of strigolactones, which was understood 40 years after the discovery of strigol, is to promote the formation of symbiotic associations known as arbuscular mycorrhiza, which consist of close interaction between the plants roots and Glomeromycota fungi [PMID 15944706, 16574693]. Arbuscular mycorrhiza, which are found in more than 80% of higher plant species, are one of the most ancient symbioses of land plants. The fungi acquire and deliver nutrients to the plants, which in return provide the fungi with carbohydrates produced by photosynthesis [PMID 15944687]. The lactones induce extensive hyphal branching in germinating spores of the fungi, which increases the chance of contact with the root and subsequently infecting it. The branching phenomenon has been known for more than 30 years before the identity of the chemical signal that promotes it has been traced to strigolactone. Since strigolactones are very labile and active at concentrations as low as picomolar, they are active only in close proximity to potential host roots, ensuring successful interaction between the fungi and the roots. About This Pathway Although the involvement of several dioxygenases in the pathway has been found earlier, full understanding of the earlier steps of the pathway leading to strigolactones biosynthesis was obtained only in 2012 [PMID 22422982]. The first committed step is catalyzed by a β-carotene isomerase, which converts the all-trans version of β-carotene to 9-cis-β-carotene. A dioxygenase, encoded by the CCD7 gene, cleaves this molecule between the 10' and 9' positions, producing 9-cis-10'-apo-β-carotenal (and releasing β-ionone). The key enzyme of the pathway, encoded by the CCD8 gene, catalyzes a complex reaction that involves the incorporation of two oxygen molecules and complete rearrangement, resulting in carlactone, a precursor of strigolactones that already contains some of the important structural features [PMID 22422982]. While the later steps of the pathway are not known yet, it has been proposed that only two additional steps may be necessary to obtain the synthesis of (+)-5-deoxystrigol [PMID 22422982].
